Pathway: D-Amino acid metabolism - Geospiza fortis (medium ground-finch)
KEGG pathway gfr00470
Organism: Geospiza fortis (medium ground-finch) (Eukaryotes > Animals > Birds > Passeriformes)
Derived from the reference map by orthology, which does not show that the pathway is active here.
Class: Metabolism > Metabolism of other amino acids

[Reactions]
  cis-4-Hydroxy-D-proline => 1-Pyrroline-4-hydroxy-2-carboxylate. cis-4-Hydroxy-D-proline + Oxygen <=> 1-Pyrroline-4-hydroxy-2-carboxylate + Hydrogen peroxide (R04221, EC 1.4.3.3). Catalysed by D-amino-acid oxidase: DAO (102034289).
  D-Ornithine => 5-Amino-2-oxopentanoic acid. D-Ornithine + H2O + Oxygen <=> 5-Amino-2-oxopentanoic acid + Ammonia + Hydrogen peroxide (R02457, EC 1.4.3.3). Catalysed by D-amino-acid oxidase: DAO.
  D-Arginine => 5-Guanidino-2-oxopentanoate. D-Arginine + H2O + Oxygen <=> 5-Guanidino-2-oxopentanoate + Ammonia + Hydrogen peroxide (R02923, EC 1.4.3.3). Catalysed by D-amino-acid oxidase: DAO.
  D-Aspartate => Oxaloacetate. D-Aspartate + H2O + Oxygen <=> Oxaloacetate + Ammonia + Hydrogen peroxide (R00359, EC 1.4.3.1). Catalysed by D-aspartate oxidase: DDO (102036747).
  D-Glutamine => D-Glutamate. D-Glutamine + H2O <=> D-Glutamate + Ammonia (R01579, EC 3.5.1.2). Catalysed by glutaminase: GLS (102036174).
  D-Glutamate => 5-Oxo-D-proline. D-Glutamate <=> 5-Oxo-D-proline + H2O (R01583, EC 4.2.1.48). Catalysed by D-glutamate cyclase: DGLUCY (102037421).
  L-Serine <=> D-Serine (R00589, EC 5.1.1.18). Catalysed by serine racemase: SRR (102036315).
  D-Proline => 1-Pyrroline-2-carboxylate. D-Proline + Oxygen <=> 1-Pyrroline-2-carboxylate + Hydrogen peroxide (R02894, EC 1.4.3.3). Catalysed by D-amino-acid oxidase: DAO.
